L-isoleucine biosynthesis in Hoylesella marshii DSM 16973 = JCM 13450

Class: Amino-acid biosynthesis. Proteins placed by automatic annotation (unreviewed entries).

Sub-pathway: L-isoleucine from 2-oxobutanoate
Step 4 of 4: branched-chain-amino-acid transaminase (EC 2.6.1.42). Genes: ilvE (HMPREF0658_0630, E0NR29)
  L-valine + 2-oxoglutarate = 3-methyl-2-oxobutanoate + L-glutamate [RHEA:24813]
  L-leucine + 2-oxoglutarate = 4-methyl-2-oxopentanoate + L-glutamate [RHEA:18321]
  L-isoleucine + 2-oxoglutarate = (S)-3-methyl-2-oxopentanoate + L-glutamate [RHEA:24801]
